Organism: Triticum turgidum
Source: MapMan bin assignment (PLAZA 5.0)

Regulatory (5):
TRITD3Bv1G188600 TRITD6Av1G160400 TRITD6Av1G160390 TRITD4Bv1G123480 TRITD4Av1G047780

Regulatory (4):
TRITD5Av1G154770, TRITD5Bv1G143490, TRITD7Av1G074830, TRITD7Bv1G050450

MapMan bin: Protein translocation > plasmodesmata intercellular trafficking
Identifier: 23.6
Parent bin: Protein translocation
Child terms with annotated genes: Protein translocation > plasmodesmata intercellular trafficking > regulatory protein (SIEL) (5); Protein translocation > plasmodesmata intercellular trafficking > regulatory protein (MPB2C) (4)
